D-ribose degradation in Asbolus verrucosus

Class: Carbohydrate metabolism. Proteins placed by automatic annotation (unreviewed entries).

Sub-pathway: D-ribose 5-phosphate from beta-D-ribopyranose
Step 2 of 2: ribokinase (EC 2.7.1.15). Genes: BDFB_002026 (A0A482WAH6)
  D-ribose + ATP = D-ribose 5-phosphate + ADP + H(+) [RHEA:13697]
